Pathway: Purine metabolism - Lynx rufus (bobcat)
KEGG pathway lruf00230
Organism: Lynx rufus (bobcat) (Eukaryotes > Animals > Mammals > Carnivora)
Genes are placed on KEGG's reference pathway by orthology. The organism may not use every step.
Class: Metabolism > Nucleotide metabolism

## De novo purine biosynthesis, PRPP + glutamine => IMP (module M00048, complete in this genome)
1. 5-Phospho-alpha-D-ribose 1-diphosphate + L-Glutamine => 5-Phosphoribosylamine. 5-Phosphoribosylamine + Diphosphate + L-Glutamate <=> L-Glutamine + 5-Phospho-alpha-D-ribose 1-diphosphate + H2O (R01072, EC 2.4.2.14). Catalysed by amidophosphoribosyltransferase: PPAT (124520512).
2. 5-Phosphoribosylamine => 5'-Phosphoribosylglycinamide. ATP + 5-Phosphoribosylamine + Glycine <=> ADP + Orthophosphate + 5'-Phosphoribosylglycinamide (R04144, EC 6.3.4.13). Catalysed by phosphoribosylamine--glycine ligase / phosphoribosylglycinamide formyltransferase / phosphoribosylformylglycinamidine cyclo-ligase: GART (124526344).
3. 5'-Phosphoribosylglycinamide => 5'-Phosphoribosyl-N-formylglycinamide. 10-Formyltetrahydrofolate + 5'-Phosphoribosylglycinamide <=> Tetrahydrofolate + 5'-Phosphoribosyl-N-formylglycinamide (R04325, EC 2.1.2.2). Catalysed by phosphoribosylamine--glycine ligase / phosphoribosylglycinamide formyltransferase / phosphoribosylformylglycinamidine cyclo-ligase: GART.
4. 5'-Phosphoribosyl-N-formylglycinamide => 2-(Formamido)-N1-(5'-phosphoribosyl)acetamidine. ATP + 5'-Phosphoribosyl-N-formylglycinamide + L-Glutamine + H2O <=> ADP + Orthophosphate + 2-(Formamido)-N1-(5'-phosphoribosyl)acetamidine + L-Glutamate (R04463, EC 6.3.5.3). Catalysed by phosphoribosylformylglycinamidine synthase: PFAS (124519572).
5. 2-(Formamido)-N1-(5'-phosphoribosyl)acetamidine => Aminoimidazole ribotide. ATP + 2-(Formamido)-N1-(5'-phosphoribosyl)acetamidine <=> ADP + Orthophosphate + Aminoimidazole ribotide (R04208, EC 6.3.3.1). Catalysed by phosphoribosylamine--glycine ligase / phosphoribosylglycinamide formyltransferase / phosphoribosylformylglycinamidine cyclo-ligase: GART.
6. Aminoimidazole ribotide => 5-Carboxyamino-1-(5-phospho-D-ribosyl)imidazole. Reaction R07404. No gene is listed for this step.
7. 5-Carboxyamino-1-(5-phospho-D-ribosyl)imidazole <=> 1-(5-Phospho-D-ribosyl)-5-amino-4-imidazolecarboxylate. Reaction R07405. No gene is listed for this step.
- Alternative to steps 6-7: Aminoimidazole ribotide <=> 1-(5-Phospho-D-ribosyl)-5-amino-4-imidazolecarboxylate. 1-(5-Phospho-D-ribosyl)-5-amino-4-imidazolecarboxylate <=> Aminoimidazole ribotide + CO2 (R04209, EC 4.1.1.21). Catalysed by phosphoribosylaminoimidazole carboxylase / phosphoribosylaminoimidazole-succinocarboxamide synthase: PAICS (124520511).
8. 1-(5-Phospho-D-ribosyl)-5-amino-4-imidazolecarboxylate <=> 1-(5'-Phosphoribosyl)-5-amino-4-(N-succinocarboxamide)-imidazole. ATP + 1-(5-Phospho-D-ribosyl)-5-amino-4-imidazolecarboxylate + L-Aspartate <=> ADP + Orthophosphate + 1-(5'-Phosphoribosyl)-5-amino-4-(N-succinocarboxamide)-imidazole (R04591, EC 6.3.2.6). Catalysed by phosphoribosylaminoimidazole carboxylase / phosphoribosylaminoimidazole-succinocarboxamide synthase: PAICS.
9. 1-(5'-Phosphoribosyl)-5-amino-4-(N-succinocarboxamide)-imidazole <=> 1-(5'-Phosphoribosyl)-5-amino-4-imidazolecarboxamide. 1-(5'-Phosphoribosyl)-5-amino-4-(N-succinocarboxamide)-imidazole <=> Fumarate + 1-(5'-Phosphoribosyl)-5-amino-4-imidazolecarboxamide (R04559, EC 4.3.2.2). Catalysed by adenylosuccinate lyase: ADSL (124501616).
10. 1-(5'-Phosphoribosyl)-5-amino-4-imidazolecarboxamide => 1-(5'-Phosphoribosyl)-5-formamido-4-imidazolecarboxamide. 10-Formyltetrahydrofolate + 1-(5'-Phosphoribosyl)-5-amino-4-imidazolecarboxamide <=> Tetrahydrofolate + 1-(5'-Phosphoribosyl)-5-formamido-4-imidazolecarboxamide (R04560, EC 2.1.2.3). Catalysed by phosphoribosylaminoimidazolecarboxamide formyltransferase / IMP cyclohydrolase: ATIC (124515833).
11. 1-(5'-Phosphoribosyl)-5-formamido-4-imidazolecarboxamide <=> IMP. IMP + H2O <=> 1-(5'-Phosphoribosyl)-5-formamido-4-imidazolecarboxamide (R01127, EC 3.5.4.10). Catalysed by phosphoribosylaminoimidazolecarboxamide formyltransferase / IMP cyclohydrolase: ATIC.

## Adenine ribonucleotide degradation, AMP => Urate (module M00958, complete in this genome)
1. AMP => IMP. AMP + H2O <=> IMP + Ammonia (R00181, EC 3.5.4.6). Catalysed by AMP deaminase: AMPD1 (124515989).
2. IMP => Inosine. IMP + H2O <=> Inosine + Orthophosphate (R01126, EC 3.1.3.5). Catalysed by 5'-nucleotidase: NT5DC4 (124503951), NT5C1B (124504173), NT5C2 (124507111), NT5C (124513431), NT5C1A (124514455), NT5M (124519523); 5'-nucleotidase: NT5E (124529368).
3. From the substrate of step 1: AMP => Adenosine. AMP + H2O <=> Adenosine + Orthophosphate (R00183, EC 3.1.3.5). Catalysed by 5'-nucleotidase: NT5DC4, NT5C1B, NT5C2, NT5C, NT5C1A, NT5M; 5'-nucleotidase: NT5E.
4. Adenosine => Inosine. Adenosine + H2O <=> Inosine + Ammonia (R01560, EC 3.5.4.4). Catalysed by adenosine deaminase: ADA (124504156); purine-nucleoside/S-methyl-5'-thioadenosine phosphorylase / adenosine deaminase: LACC1 (124512522); adenosine deaminase CECR1: ADA2 (124501234).
5. Inosine <=> Hypoxanthine. Inosine + Orthophosphate <=> Hypoxanthine + alpha-D-Ribose 1-phosphate (R01863, EC 2.4.2.1). Catalysed by purine-nucleoside phosphorylase: PNP (124508755); purine-nucleoside/S-methyl-5'-thioadenosine phosphorylase / adenosine deaminase: LACC1.
6. Hypoxanthine => Xanthine. Hypoxanthine + NAD+ + H2O <=> Xanthine + NADH + H+ (R01768, EC 1.17.1.4). Catalysed by xanthine dehydrogenase/oxidase: 124503607, 124503661. Alternatively: Hypoxanthine + Oxygen + H2O <=> Xanthine + Hydrogen peroxide (R01769, EC 1.17.3.2). Catalysed by xanthine dehydrogenase/oxidase: 124503607, 124503661.
7. Xanthine => Urate. Xanthine + NAD+ + H2O <=> Urate + NADH + H+ (R02103, EC 1.17.1.4). Catalysed by xanthine dehydrogenase/oxidase: 124503607, 124503661. Alternatively: Xanthine + H2O + Oxygen <=> Urate + Hydrogen peroxide (R02107, EC 1.17.3.2). Catalysed by xanthine dehydrogenase/oxidase: 124503607, 124503661.

## Guanine ribonucleotide biosynthesis, IMP => GDP,GTP (module M00050, complete in this genome)
1. IMP => Xanthosine 5'-phosphate. IMP + NAD+ + H2O <=> Xanthosine 5'-phosphate + NADH + H+ (R01130, EC 1.1.1.205). Catalysed by IMP dehydrogenase: IMPDH2 (124522914), IMPDH1 (124524115).
2. Xanthosine 5'-phosphate => GMP. ATP + Xanthosine 5'-phosphate + Ammonia <=> AMP + Diphosphate + GMP (R01230, EC 6.3.5.2). Catalysed by GMP synthase (glutamine-hydrolysing): GMPS (124526554). Alternatively: ATP + Xanthosine 5'-phosphate + L-Glutamine + H2O <=> AMP + Diphosphate + GMP + L-Glutamate (R01231, EC 6.3.5.2). Catalysed by GMP synthase (glutamine-hydrolysing): GMPS.
3. GMP <=> GDP. ATP + GMP <=> ADP + GDP (R00332, EC 2.7.4.8). Catalysed by guanylate kinase: GUK1 (124514343).
4. GDP <=> GTP. ATP + GDP <=> ADP + GTP (R00330, EC 2.7.4.6). Catalysed by nucleoside-diphosphate kinase: NME7 (124510239), 124512815, 124513221, 124513222, NME6 (124523769), NME3 (124525539), NME4 (124525561); adenylate/nucleoside-diphosphate kinase: AK9 (124528858).

## Guanine ribonucleotide degradation, GMP => Urate (module M00959, complete in this genome)
1. GMP => Guanosine. GMP + H2O <=> Guanosine + Orthophosphate (R01227, EC 3.1.3.5). Catalysed by 5'-nucleotidase: NT5DC4, NT5C1B, NT5C2, NT5C, NT5C1A, NT5M; 5'-nucleotidase: NT5E.
2. Guanosine <=> Guanine. Guanosine + Orthophosphate <=> Guanine + alpha-D-Ribose 1-phosphate (R02147, EC 2.4.2.1). Catalysed by purine-nucleoside phosphorylase: PNP; purine-nucleoside/S-methyl-5'-thioadenosine phosphorylase / adenosine deaminase: LACC1.
3. Guanine => Xanthine. Guanine + H2O <=> Xanthine + Ammonia (R01676, EC 3.5.4.3). Catalysed by guanine deaminase: GDA (124525032).
4. Xanthine => Urate. Reaction R02103 (124503607, 124503661), as in step 7 of module M00958. Alternatively: Reaction R02107 (124503607, 124503661), as in step 7 of module M00958.

## Adenine ribonucleotide biosynthesis, IMP => ADP,ATP (module M00049, complete in this genome)
1. IMP => N6-(1,2-Dicarboxyethyl)-AMP. GTP + IMP + L-Aspartate <=> GDP + Orthophosphate + N6-(1,2-Dicarboxyethyl)-AMP (R01135, EC 6.3.4.4). Catalysed by adenylosuccinate synthase: ADSS2 (124510273), ADSS1 (124512430).
2. N6-(1,2-Dicarboxyethyl)-AMP => AMP. N6-(1,2-Dicarboxyethyl)-AMP <=> Fumarate + AMP (R01083, EC 4.3.2.2). Catalysed by adenylosuccinate lyase: ADSL.
3. AMP <=> ADP. ATP + AMP <=> 2 ADP (R00127, EC 2.7.4.3). Catalysed by adenylate kinase: AK4 (124515946); adenylate kinase: AK6 (124517898); adenylate/nucleoside-diphosphate kinase: AK9.
4. ADP <=> ATP. ATP + NDP <=> ADP + Nucleoside triphosphate (R00331, EC 2.7.4.6). Catalysed by nucleoside-diphosphate kinase: NME7, 124512815, 124513221, 124513222, NME6, NME3, NME4; adenylate/nucleoside-diphosphate kinase: AK9.

## Deoxyribonucleotide biosynthesis, ADP/GDP/CDP/UDP => dATP/dGTP/dCTP/dUTP (module M00053, complete in this genome)
1. ADP => dADP. dADP + Thioredoxin disulfide + H2O <=> Thioredoxin + ADP (R02017, EC 1.17.4.1). Catalysed by ribonucleoside-diphosphate reductase subunit M1: RRM1 (124505231); ribonucleoside-diphosphate reductase subunit M2: RRM2 (124504016), RRM2B (124519049).
2. dADP <=> dATP. ATP + dADP <=> ADP + dATP (R01137, EC 2.7.4.6). Catalysed by nucleoside-diphosphate kinase: NME7, 124512815, 124513221, 124513222, NME6, NME3, NME4; adenylate/nucleoside-diphosphate kinase: AK9.
3. New starting compound: GDP => dGDP. dGDP + Thioredoxin disulfide + H2O <=> GDP + Thioredoxin (R02019, EC 1.17.4.1). Catalysed by ribonucleoside-diphosphate reductase subunit M1: RRM1; ribonucleoside-diphosphate reductase subunit M2: RRM2, RRM2B.
4. dGDP <=> dGTP. ATP + dGDP <=> ADP + dGTP (R01857, EC 2.7.4.6). Catalysed by nucleoside-diphosphate kinase: NME7, 124512815, 124513221, 124513222, NME6, NME3, NME4; adenylate/nucleoside-diphosphate kinase: AK9.
5. New starting compound: CDP => dCDP. dCDP + Thioredoxin disulfide + H2O <=> Thioredoxin + CDP (R02024, EC 1.17.4.1). Catalysed by ribonucleoside-diphosphate reductase subunit M1: RRM1; ribonucleoside-diphosphate reductase subunit M2: RRM2, RRM2B.
6. dCDP => dCTP. ATP + dCDP <=> ADP + dCTP (R02326, EC 2.7.4.6). Catalysed by nucleoside-diphosphate kinase: NME7, 124512815, 124513221, 124513222, NME6, NME3, NME4; adenylate/nucleoside-diphosphate kinase: AK9.
7. New starting compound: UDP => dUDP. dUDP + Thioredoxin disulfide + H2O <=> Thioredoxin + UDP (R02018, EC 1.17.4.1). Catalysed by ribonucleoside-diphosphate reductase subunit M1: RRM1; ribonucleoside-diphosphate reductase subunit M2: RRM2, RRM2B.
8. dUDP => dUTP. ATP + dUDP <=> ADP + dUTP (R02331, EC 2.7.4.6). Catalysed by nucleoside-diphosphate kinase: NME7, 124512815, 124513221, 124513222, NME6, NME3, NME4; adenylate/nucleoside-diphosphate kinase: AK9.

## Purine degradation, xanthine => urea (module M00546, partly present)
1. Xanthine => Urate. Reaction R02103 (124503607, 124503661), as in step 7 of module M00958. Alternatively: Reaction R02107 (124503607, 124503661), as in step 7 of module M00958.
2. Urate => 5-Hydroxyisourate. Urate + Oxygen + H2O <=> 5-Hydroxyisourate + Hydrogen peroxide (R02106, EC 1.7.3.3). Catalysed by urate oxidase: 124514465.
3. 5-Hydroxyisourate => 5-Hydroxy-2-oxo-4-ureido-2,5-dihydro-1H-imidazole-5-carboxylate. 5-Hydroxyisourate + H2O <=> 5-Hydroxy-2-oxo-4-ureido-2,5-dihydro-1H-imidazole-5-carboxylate (R06601, EC 3.5.2.17). Catalysed by 5-hydroxyisourate hydrolase: 124511605.
4. 5-Hydroxy-2-oxo-4-ureido-2,5-dihydro-1H-imidazole-5-carboxylate => (S)-Allantoin. 5-Hydroxy-2-oxo-4-ureido-2,5-dihydro-1H-imidazole-5-carboxylate <=> (S)-Allantoin + CO2 (R06604, EC 4.1.1.97). Catalysed by 2-oxo-4-hydroxy-4-carboxy-5-ureidoimidazoline decarboxylase: URAD (124511716).
5. (S)-Allantoin <=> Allantoate. Reaction R02425. No gene is listed for this step.
6. Allantoate <=> Urea. Allantoate + H2O <=> (S)-Ureidoglycolate + Urea (R02422, EC 3.5.3.4). Catalysed by allantoicase: ALLC (124504355).

## Further reactions
- 1-(5'-Phosphoribosyl)-5-amino-4-imidazolecarboxamide <=> 5-Amino-4-imidazolecarboxyamide. 1-(5'-Phosphoribosyl)-5-amino-4-imidazolecarboxamide + Diphosphate <=> 5-Amino-4-imidazolecarboxyamide + 5-Phospho-alpha-D-ribose 1-diphosphate (R04378, EC 2.4.2.7). Catalysed by adenine phosphoribosyltransferase: APRT (124511582).
- Hypoxanthine => IMP. IMP + Diphosphate <=> Hypoxanthine + 5-Phospho-alpha-D-ribose 1-diphosphate (R01132, EC 2.4.2.8). Catalysed by hypoxanthine phosphoribosyltransferase: 124504136, HPRT1 (124513936).
- Adenine <=> Deoxyadenosine. Deoxyadenosine + Orthophosphate <=> Adenine + 2-Deoxy-D-ribose 1-phosphate (R02557, EC 2.4.2.1). Catalysed by purine-nucleoside phosphorylase: PNP.
- Deoxyadenosine => dAMP. ATP + Deoxyadenosine <=> ADP + dAMP (R02089, EC 2.7.1.76). Catalysed by deoxycitidine/deoxyadenosine/deoxyguanosine kinase: DCK (124520339).
- dAMP <=> dADP. ATP + dAMP <=> ADP + dADP (R01547, EC 2.7.4.3). Catalysed by adenylate kinase: AK4; adenylate kinase: AK6; adenylate/nucleoside-diphosphate kinase: AK9.
- dAMP <=> Deoxyadenosine. dAMP + H2O <=> Deoxyadenosine + Orthophosphate (R02088, EC 3.1.3.5, 3.1.3.89). Catalysed by 5'-nucleotidase: NT5DC4, NT5C1B, NT5C2, NT5C, NT5C1A, NT5M; 5'-deoxynucleotidase: HDDC2 (124528846); 5'-nucleotidase: NT5E.
- Deoxyadenosine => Deoxyinosine. Deoxyadenosine + H2O <=> Deoxyinosine + Ammonia (R02556, EC 3.5.4.4). Catalysed by adenosine deaminase: ADA; adenosine deaminase CECR1: ADA2.
- Deoxyinosine <=> Hypoxanthine. Deoxyinosine + Orthophosphate <=> Hypoxanthine + 2-Deoxy-D-ribose 1-phosphate (R02748, EC 2.4.2.1). Catalysed by purine-nucleoside phosphorylase: PNP.
- Adenine => 8-Hydroxyadenine. Adenine + NAD+ + H2O <=> 8-Hydroxyadenine + NADH + H+ (R12987, EC 1.17.1.4). Catalysed by xanthine dehydrogenase/oxidase: 124503607, 124503661.
- 8-Hydroxyadenine => 2,8-Dihydroxyadenine. 8-Hydroxyadenine + NAD+ + H2O <=> 2,8-Dihydroxyadenine + NADH + H+ (R12988, EC 1.17.1.4). Catalysed by xanthine dehydrogenase/oxidase: 124503607, 124503661.
- 8-Hydroxyadenine => 2,8-Dihydroxyadenine. 8-Hydroxyadenine + H2O + Oxygen <=> 2,8-Dihydroxyadenine + Hydrogen peroxide (R12990, EC 1.17.3.2). Catalysed by xanthine dehydrogenase/oxidase: 124503607, 124503661.
- Adenine => 8-Hydroxyadenine. Adenine + H2O + Oxygen <=> 8-Hydroxyadenine + Hydrogen peroxide (R12989, EC 1.17.3.2). Catalysed by xanthine dehydrogenase/oxidase: 124503607, 124503661.
- AMP <=> Adenine. AMP + Diphosphate <=> Adenine + 5-Phospho-alpha-D-ribose 1-diphosphate (R00190, EC 2.4.2.7). Catalysed by adenine phosphoribosyltransferase: APRT.
- Adenosine <=> AMP. ATP + Adenosine <=> ADP + AMP (R00185, EC 2.7.1.20). Catalysed by adenosine kinase: ADK (124506922).
- Adenosine <=> Adenine. Adenosine + Orthophosphate <=> Adenine + alpha-D-Ribose 1-phosphate (R01561, EC 2.4.2.1). Catalysed by purine-nucleoside phosphorylase: PNP; purine-nucleoside/S-methyl-5'-thioadenosine phosphorylase / adenosine deaminase: LACC1.
- Xanthine => Xanthosine 5'-phosphate. Xanthosine 5'-phosphate + Diphosphate <=> Xanthine + 5-Phospho-alpha-D-ribose 1-diphosphate (R02142, EC 2.4.2.8). Catalysed by hypoxanthine phosphoribosyltransferase: 124504136, HPRT1.
- Xanthosine 5'-phosphate => Xanthosine. Xanthosine 5'-phosphate + H2O <=> Xanthosine + Orthophosphate (R02719, EC 3.1.3.5). Catalysed by 5'-nucleotidase: NT5DC4, NT5C1B, NT5C2, NT5C, NT5C1A, NT5M; 5'-nucleotidase: NT5E.
- Xanthosine <=> Xanthine. Xanthosine + Orthophosphate <=> Xanthine + alpha-D-Ribose 1-phosphate (R02297, EC 2.4.2.1). Catalysed by purine-nucleoside phosphorylase: PNP.
- ADP => AMP. ADP + H2O <=> AMP + Orthophosphate (R00122, EC 3.6.1.5). Catalysed by apyrase: ENTPD1 (124507017), ENTPD8 (124522318), ENTPD3 (124526356).
- P1,P4-Bis(5'-adenosyl)tetraphosphate => ATP. P1,P4-Bis(5'-adenosyl)tetraphosphate + H2O <=> ATP + AMP (R00184, EC 3.6.1.17). Catalysed by bis(5'-nucleosidyl)-tetraphosphatase: NUDT2 (124525918).
- ATP => ADP. ATP + H2O <=> ADP + Orthophosphate (R00086, EC 3.6.1.5, 3.6.1.-). Catalysed by adenosinetriphosphatase: ENTPD2 (124522320); apyrase: ENTPD1, ENTPD8, ENTPD3.
- ATP => AMP. ATP + H2O <=> AMP + Diphosphate (R00087, EC 3.6.1.9). Catalysed by ectonucleotide pyrophosphatase/phosphodiesterase family member 1/3: ENPP3 (124528991), ENPP1 (124529023).
- ATP => 3',5'-Cyclic AMP. ATP <=> 3',5'-Cyclic AMP + Diphosphate (R00089, EC 4.6.1.1). Catalysed by adenylate cyclase 1: ADCY1 (124524637); adenylate cyclase 2: ADCY2 (124508049); adenylate cyclase 3: ADCY3 (124503617); adenylate cyclase 4: ADCY4 (124508863); adenylate cyclase 5: ADCY5 (124526579); adenylate cyclase 6: ADCY6 (124501854); adenylate cyclase 7: ADCY7 (124511307); adenylate cyclase 8: ADCY8 (124507481); adenylate cyclase 9: ADCY9 (124517827); adenylate cyclase 10: ADCY10 (124510468), 124528539.
- 3',5'-Cyclic AMP => AMP. 3',5'-Cyclic AMP + H2O <=> AMP (R00191, EC 3.1.4.17, 3.1.4.53). Catalysed by cAMP-specific phosphodiesterase 4: PDE4B (124515720); cGMP-inhibited 3',5'-cyclic phosphodiesterase B: PDE3B (124504956); dual 3',5'-cyclic-AMP and -GMP phosphodiesterase 11: PDE11A (124515380); calcium/calmodulin-dependent 3',5'-cyclic nucleotide phosphodiesterase: PDE1B (124502352), PDE1A (124515630), PDE1C (124523447); cGMP-dependent 3',5'-cyclic phosphodiesterase: PDE2A (124504896); high affinity cAMP-specific 3',5'-cyclic phosphodiesterase 7: PDE7B (124528612); cAMP and cAMP-inhibited cGMP 3',5'-cyclic phosphodiesterase 10: PDE10A (124521985); cGMP-inhibited 3',5'-cyclic phosphodiesterase A: PDE3A (124502072).
- Guanine => GMP. GMP + Diphosphate <=> Guanine + 5-Phospho-alpha-D-ribose 1-diphosphate (R01229, EC 2.4.2.8). Catalysed by hypoxanthine phosphoribosyltransferase: 124504136, HPRT1.
- GDP => GMP. GDP + H2O <=> GMP + Orthophosphate (R00328, EC 3.6.1.5, 3.6.1.6). Catalysed by apyrase: ENTPD1, ENTPD8, ENTPD3; ectonucleoside triphosphate diphosphohydrolase 5/6: ENTPD6 (124503648), ENTPD5 (124512043); ectonucleoside triphosphate diphosphohydrolase 4: ENTPD4 (124520490).
- dGTP => dGMP. dGTP + H2O <=> dGMP + Diphosphate (R01855, EC 3.6.1.-). Catalysed by XTP/dITP diphosphohydrolase: ITPA (124502958).
- dGMP <=> Deoxyguanosine. dGMP + H2O <=> Deoxyguanosine + Orthophosphate (R01968, EC 3.1.3.5, 3.1.3.89). Catalysed by 5'-nucleotidase: NT5DC4, NT5C1B, NT5C2, NT5C, NT5C1A, NT5M; 5'-deoxynucleotidase: HDDC2; 5'-nucleotidase: NT5E.
- Deoxyguanosine <=> dGMP. ATP + Deoxyguanosine <=> ADP + dGMP (R01967, EC 2.7.1.113). Catalysed by deoxycitidine/deoxyadenosine/deoxyguanosine kinase: DCK; deoxyguanosine kinase: DGUOK (124503377).
- dGMP <=> dGDP. ATP + dGMP <=> ADP + dGDP (R02090, EC 2.7.4.8). Catalysed by guanylate kinase: GUK1.
- N6-Succino-2-amino-2'-deoxyadenylate => dZMP. N6-Succino-2-amino-2'-deoxyadenylate <=> dZMP + Fumarate (R12851, EC 4.3.2.2). Catalysed by adenylosuccinate lyase: ADSL.
- dZMP => dZDP. dZMP + ATP <=> dZDP + ADP (R12852, EC 2.7.4.8). Catalysed by guanylate kinase: GUK1.
- dZDP => dZTP. dZDP + ATP <=> dZTP + ADP (R12853, EC 2.7.4.6). Catalysed by nucleoside-diphosphate kinase: NME7, 124512815, 124513221, 124513222, NME6, NME3, NME4.
- Deoxyguanosine <=> Guanine. Deoxyguanosine + Orthophosphate <=> Guanine + 2-Deoxy-D-ribose 1-phosphate (R01969, EC 2.4.2.1). Catalysed by purine-nucleoside phosphorylase: PNP.
- GTP => GDP. GTP + H2O <=> GDP + Orthophosphate (R00335, EC 3.6.1.5). Catalysed by apyrase: ENTPD1, ENTPD8, ENTPD3.
- GTP => GMP. GTP + H2O <=> GMP + Diphosphate (R00426, EC 3.6.1.9). Catalysed by ectonucleotide pyrophosphatase/phosphodiesterase family member 1/3: ENPP3, ENPP1.
- Guanosine 3'-diphosphate 5'-triphosphate <=> Guanosine 3',5'-bis(diphosphate). Guanosine 3'-diphosphate 5'-triphosphate + H2O <=> Guanosine 3',5'-bis(diphosphate) + Orthophosphate (R03409, EC 3.6.1.11). Catalysed by exopolyphosphatase: PRUNE1 (124515649).
- Guanosine 3',5'-bis(diphosphate) <=> GDP. Guanosine 3',5'-bis(diphosphate) + H2O <=> GDP + Diphosphate (R00336, EC 3.1.7.2). Catalysed by guanosine-3',5'-bis(diphosphate) 3'-pyrophosphohydrolase: HDDC3 (124517347).
- GTP => 3',5'-Cyclic GMP. GTP <=> 3',5'-Cyclic GMP + Diphosphate (R00434, EC 4.6.1.1, 4.6.1.2). Catalysed by adenylate cyclase 1: ADCY1; adenylate cyclase 2: ADCY2; adenylate cyclase 3: ADCY3; adenylate cyclase 4: ADCY4; adenylate cyclase 5: ADCY5; adenylate cyclase 6: ADCY6; adenylate cyclase 7: ADCY7; adenylate cyclase 8: ADCY8; adenylate cyclase 9: ADCY9; adenylate cyclase 10: ADCY10, 124528539; guanylate cyclase soluble subunit alpha: GUCY1A1 (124520084); heat-stable enterotoxin receptor: GUCY2C (124501538); guanylate cyclase 2D/E: 124505923, GUCY2D (124519647); guanylate cyclase 2F: GUCY2F (124514023); atrial natriuretic peptide receptor 1: NPR1 (124521832); atrial natriuretic peptide receptor 2: NPR2 (124526032); guanylate cyclase 2G: 124506367.
- 3',5'-Cyclic GMP => GMP. 3',5'-Cyclic GMP + H2O <=> GMP (R01234, EC 3.1.4.17, 3.1.4.35). Catalysed by rod cGMP-specific 3',5'-cyclic phosphodiesterase subunit alpha: PDE6A (124507283); cGMP-inhibited 3',5'-cyclic phosphodiesterase B: PDE3B; dual 3',5'-cyclic-AMP and -GMP phosphodiesterase 11: PDE11A; calcium/calmodulin-dependent 3',5'-cyclic nucleotide phosphodiesterase: PDE1B, PDE1A, PDE1C; rod cGMP-specific 3',5'-cyclic phosphodiesterase subunit beta: PDE6B (124522657); cone cGMP-specific 3',5'-cyclic phosphodiesterase subunit alpha': PDE6C (124507006); retinal rod rhodopsin-sensitive cGMP 3',5'-cyclic phosphodiesterase subunit delta: PDE6D (124516217); retinal rod rhodopsin-sensitive cGMP 3',5'-cyclic phosphodiesterase subunit gamma: PDE6G (124522511); retinal cone rhodopsin-sensitive cGMP 3',5'-cyclic phosphodiesterase subunit gamma: PDE6H (124502634); high affinity cGMP-specific 3',5'-cyclic phosphodiesterase 9: PDE9A (124526452); cGMP-specific 3',5'-cyclic phosphodiesterase: PDE5A (124520551); cGMP-dependent 3',5'-cyclic phosphodiesterase: PDE2A; cAMP and cAMP-inhibited cGMP 3',5'-cyclic phosphodiesterase 10: PDE10A; cGMP-inhibited 3',5'-cyclic phosphodiesterase A: PDE3A.
- GTP => P1,P4-Bis(5'-guanosyl) tetraphosphate. P1,P4-Bis(5'-guanosyl) tetraphosphate + H2O <=> GTP + GMP (R01232, EC 3.6.1.17). Catalysed by bis(5'-nucleosidyl)-tetraphosphatase: NUDT2.
- P1,P3-Bis(5'-adenosyl) triphosphate => ADP. P1,P3-Bis(5'-adenosyl) triphosphate + H2O <=> ADP + AMP (R00187, EC 3.6.1.29). Catalysed by bis(5'-adenosyl)-triphosphatase: FHIT (124524831); ectonucleotide pyrophosphatase/phosphodiesterase family member 4: ENPP4 (124528653).
- ITP => IDP. ITP + H2O <=> IDP + Orthophosphate (R00719, EC 3.6.1.5). Catalysed by apyrase: ENTPD1, ENTPD8, ENTPD3.
- IDP <=> ITP. ATP + IDP <=> ADP + ITP (R00722, EC 2.7.4.6). Catalysed by nucleoside-diphosphate kinase: NME7, 124512815, 124513221, 124513222, NME6, NME3, NME4; adenylate/nucleoside-diphosphate kinase: AK9.
- ITP => IMP. ITP + H2O <=> IMP + Diphosphate (R00720, EC 3.6.1.66). Catalysed by XTP/dITP diphosphohydrolase: ITPA.
- IDP => IMP. IDP + H2O <=> IMP + Orthophosphate (R00961, EC 3.6.1.5, 3.6.1.6, 3.6.1.64). Catalysed by apyrase: ENTPD1, ENTPD8, ENTPD3; ectonucleoside triphosphate diphosphohydrolase 5/6: ENTPD6, ENTPD5; ectonucleoside triphosphate diphosphohydrolase 4: ENTPD4; U8 snoRNA-decapping enzyme: NUDT16 (124526345).
- ADP-ribose => D-Ribose 5-phosphate. ADP-ribose + H2O <=> AMP + D-Ribose 5-phosphate (R01054, EC 3.6.1.13, 3.6.1.53). Catalysed by manganese-dependent ADP-ribose/CDP-alcohol diphosphatase: ADPRM (124519588); ADP-ribose diphosphatase / 8-oxo-dGDP phosphatase / ADP-D-ribose pyrophosphorylase: NUDT5 (124502270); ADP-ribose diphosphatase: NUDT9 (124520300).
- alpha-D-Ribose 1-phosphate <=> D-Ribose 5-phosphate (R01057, EC 5.4.2.2, 5.4.2.7). Catalysed by phosphoglucomutase: PGM1 (124516017); phosphoglucomutase / phosphopentomutase: PGM2 (124520184).
- P1,P4-Bis(5'-xanthosyl) tetraphosphate => XTP. P1,P4-Bis(5'-xanthosyl) tetraphosphate + H2O <=> XTP + Xanthosine 5'-phosphate (R02805, EC 3.6.1.17). Catalysed by bis(5'-nucleosidyl)-tetraphosphatase: NUDT2.
- XTP => Xanthosine 5'-phosphate. XTP + H2O <=> Xanthosine 5'-phosphate + Diphosphate (R02720, EC 3.6.1.66). Catalysed by XTP/dITP diphosphohydrolase: ITPA.
- dIDP <=> dITP. ATP + dIDP <=> ADP + dITP (R03530, EC 2.7.4.6). Catalysed by nucleoside-diphosphate kinase: NME7, 124512815, 124513221, 124513222, NME6, NME3, NME4; adenylate/nucleoside-diphosphate kinase: AK9.
- dITP => 2'-Deoxyinosine 5'-phosphate. dITP + H2O <=> 2'-Deoxyinosine 5'-phosphate + Diphosphate (R03531, EC 3.6.1.66). Catalysed by XTP/dITP diphosphohydrolase: ITPA.
- dIDP => 2'-Deoxyinosine 5'-phosphate. dIDP + H2O <=> 2'-Deoxyinosine 5'-phosphate + Orthophosphate (R10235, EC 3.6.1.64). Catalysed by U8 snoRNA-decapping enzyme: NUDT16.

## Modules complete in this genome
- De novo purine biosynthesis, PRPP + glutamine => IMP (M00048)
- Adenine ribonucleotide biosynthesis, IMP => ADP,ATP (M00049)
- Guanine ribonucleotide biosynthesis, IMP => GDP,GTP (M00050)
- Deoxyribonucleotide biosynthesis, ADP/GDP/CDP/UDP => dATP/dGTP/dCTP/dUTP (M00053)
- Guanine ribonucleotide degradation, GMP => Urate (M00959)
- Adenine ribonucleotide degradation, AMP => Urate (M00958)
